# Helicoverpa SNPV AC53 AC53T5

Carbohydrate-active enzymes of this genome, by CAZy family (locus or protein name [GenBank protein]).
Taxonomy ID: 1569367
Lineage: Viruses; Viruses incertae sedis; Naldaviricetes; Lefavirales; Baculoviridae; Alphabaculovirus; Alphabaculovirus helarmigerae; Helicoverpa armigera nucleopolyhedrovirus
Glycoside Hydrolases (GH) in 1 proteins; GlycosylTransferases (GT) in 2 proteins; Polysaccharide Lyases (PL) in 1 proteins; Auxiliary Activitys (AA) in 1 proteins; Carbohydrate-Binding Modules (CBM) in 4 proteins

GH18
  chitinase [AMN16326.1]
GT1
  EGT [AMN16329.1]
GT8
  ORF99 [AMN16366.1]
PL23
  ODV-E66 [AMN16323.1]
AA10
  GP37 [AMN16365.1]
CBM14
  ORF12 [AMN16428.1]
  ORF85 [AMN16404.1]
  VP91 [AMN16318.1]
  ORF12 [AMN16428.2]